Protoporphyrin-IX biosynthesis in Drosophila virilis

Class: Porphyrin-containing compound metabolism. Proteins placed by automatic annotation (unreviewed entries).

Sub-pathway: 5-aminolevulinate from glycine
Step 1 of 1: 5-aminolevulinate synthase (EC 2.3.1.37). Genes: Dvir\GJ19743 (Dvir_GJ19743, B4MCJ1)
  succinyl-CoA + glycine + H(+) = 5-aminolevulinate + CO2 + CoA [RHEA:12921]

Sub-pathway: coproporphyrinogen-III from 5-aminolevulinate
Step 1 of 4: porphobilinogen synthase (EC 4.2.1.24). Genes: Dvir\GJ12231 (Dvir_GJ12231, B4LFF2)
  2 5-aminolevulinate = porphobilinogen + 2 H2O + H(+) [RHEA:24064]
Step 3 of 4: uroporphyrinogen-III synthase (EC 4.2.1.75). Genes: Dvir\GJ15178 (Dvir_GJ15178, B4MD93)
  hydroxymethylbilane = uroporphyrinogen III + H2O [RHEA:18965]
Step 4 of 4: uroporphyrinogen decarboxylase (EC 4.1.1.37). Genes: Dvir\Updo (Dvir_GJ21502, B4LJ20)
  uroporphyrinogen III + 4 H(+) = coproporphyrinogen III + 4 CO2 [RHEA:19865]

Sub-pathway: protoporphyrin-IX from protoporphyrinogen-IX
Step 1 of 1: protoporphyrinogen oxidase (EC 1.3.3.4). Genes: Dvir\GJ23564 (Dvir_GJ23564, B4LW33)
  protoporphyrinogen IX + 3 O2 = protoporphyrin IX + 3 H2O2 [RHEA:25576]

Not placed at a step:
Other members. Genes: Dvir\GJ12153 (Dvir_GJ12153, B4LG64), Dvir\GJ17558 (Dvir_GJ17558, B4LRF3)
